Organism: Rubrivivax gelatinosus IL144. Proteins placed by automatic annotation (unreviewed entries).

Sub-pathway: CDP-diacylglycerol from sn-glycerol 3-phosphate
Step 3 of 3: phosphatidate cytidylyltransferase (EC 2.7.7.41). Genes: cdsA (RGE_27340, I0HST6)
  a 1,2-diacyl-sn-glycero-3-phosphate + CTP + H(+) = a CDP-1,2-diacyl-sn-glycerol + diphosphate [RHEA:16229]

Pathway: CDP-diacylglycerol biosynthesis (phospholipid metabolism) in Rubrivivax gelatinosus IL144.
